# LPERR03G35710 targets (part 4 of 4)

Organism: Leersia perrieri
Source: PlantRegMap
Method: promoter scan with the factor's binding motif, no further support

Genes with the motif in their promoter, continued:
LPERR06G16360, LPERR04G07950, LPERR07G02790, LPERR09G03100, LPERR01G02480, LPERR05G16170, LPERR08G10280, LPERR11G02920, LPERR03G01830, LPERR03G15930, LPERR12G14590, LPERR08G10150, LPERR08G05920, LPERR07G08830, LPERR06G01080, LPERR11G05270, LPERR10G03620, LPERR05G04710, LPERR10G05870, LPERR11G09410, LPERR05G14750, LPERR01G19690, LPERR09G01190, LPERR03G06490, LPERR12G03040,
LPERR05G05430, LPERR09G02450, LPERR03G19630, LPERR12G14000, LPERR06G01570, LPERR09G12970, LPERR06G04740, LPERR04G03850, LPERR12G07820, LPERR01G10470, LPERR01G03300, LPERR10G10670, LPERR11G00480, LPERR11G13580, LPERR08G02440, LPERR04G17870, LPERR05G18680, LPERR08G18310, LPERR12G06800, LPERR10G03510, LPERR05G17920, LPERR11G13940, LPERR06G22240, LPERR03G15670, LPERR07G00250,
LPERR08G18400, LPERR12G12840, LPERR03G33730, LPERR03G09690, LPERR01G04910, LPERR05G10950, LPERR04G07510, LPERR06G16690, LPERR03G11570, LPERR07G17030, LPERR02G29680, LPERR01G04950, LPERR02G23330, LPERR03G26270, LPERR08G04500, LPERR02G30900, LPERR02G03920, LPERR09G13060, LPERR01G36870, LPERR10G12020, LPERR09G09000, LPERR02G10120, LPERR02G12260, LPERR05G16990, LPERR06G16230,
LPERR02G16090, LPERR12G05710, EPlLPEG00000001687, LPERR08G06240, LPERR04G24270, LPERR04G12910, LPERR04G01510, LPERR12G15530, LPERR08G13510, LPERR05G10410, LPERR08G12160, LPERR02G31210, LPERR04G12350, LPERR03G05870, LPERR01G39650, LPERR08G18680, LPERR02G15410, LPERR08G19300, LPERR12G10160, LPERR09G04370, LPERR09G01510, LPERR02G00980, LPERR01G26750, LPERR06G18250, LPERR01G30960,
LPERR06G08120, LPERR08G14220, LPERR11G12580, LPERR02G14140, LPERR05G23220, LPERR02G08300, LPERR05G06090, LPERR03G20530, LPERR09G11770, LPERR03G17930, LPERR03G04010, LPERR09G09440, LPERR04G23180, LPERR05G04420, LPERR07G12080, LPERR01G38340, LPERR04G23510, LPERR11G16760, LPERR11G09800, LPERR07G12970, LPERR12G16750, LPERR02G08580, LPERR07G06300, LPERR10G13240, LPERR01G16530,
LPERR01G35220, LPERR01G15710, LPERR09G08960, LPERR08G16790, LPERR07G08220, LPERR11G19160, LPERR03G19400, LPERR01G21050, LPERR02G26430, LPERR05G01680, LPERR02G03370, LPERR06G21360, LPERR06G00470, LPERR10G05360, LPERR04G26070, LPERR05G02230, LPERR03G18600, LPERR01G10960, LPERR06G17290, LPERR02G24350, LPERR07G01940, LPERR10G02900, LPERR05G23070, LPERR01G31590, LPERR08G02290,
LPERR03G19590, LPERR01G05130, LPERR08G01620, LPERR01G00410, LPERR06G11180, LPERR04G11210, LPERR12G03840, LPERR12G03530, LPERR11G09840, LPERR08G01820, LPERR09G10890, LPERR12G01910, LPERR10G10500, LPERR02G24780, LPERR01G16650, LPERR09G05150, LPERR03G19290, LPERR05G23580, LPERR02G13470, LPERR09G13900, LPERR05G21460, LPERR09G02200, LPERR05G02460, LPERR08G13320, LPERR02G17010,
LPERR11G05280, EPlLPEG00000001693, LPERR02G10700, LPERR08G13710, LPERR01G03430, LPERR02G30720, EPlLPEG00000000671, LPERR06G04070, LPERR07G16510, LPERR09G11820, LPERR02G24480, LPERR05G17290, LPERR12G01970, LPERR01G36140, LPERR03G33440, LPERR04G09220, LPERR05G16920, LPERR02G16220, LPERR10G10640, LPERR06G09260, LPERR02G26280, LPERR03G25090, LPERR04G05840, LPERR07G04760, LPERR05G09590,
LPERR01G34200, LPERR08G07120, LPERR05G23880, LPERR03G00390, LPERR08G17060, LPERR10G10730, LPERR07G03420, LPERR07G21690, LPERR05G09990, LPERR03G06690, LPERR01G39000, LPERR09G06370, LPERR10G15270, LPERR01G11460, LPERR01G33970, LPERR03G12250, LPERR04G12520, LPERR05G19400, LPERR10G14800, LPERR02G16310, LPERR03G14380, LPERR02G21040, LPERR09G08130, LPERR01G26560, LPERR06G22290,
LPERR01G16770, LPERR10G10750, LPERR01G25710, LPERR12G10480, LPERR01G15890, LPERR03G31070, LPERR12G13330, LPERR03G01450, LPERR03G28380, LPERR11G18510, LPERR03G33810, LPERR03G16790, LPERR06G04020, LPERR07G00520, LPERR10G02110, LPERR08G06520, LPERR01G12170, LPERR02G08710, LPERR11G08570, LPERR08G05540, LPERR06G07900, LPERR01G08580, LPERR02G08930, LPERR10G10820, LPERR07G00830,
LPERR05G00290, LPERR02G30110, LPERR10G14290, LPERR12G11970, LPERR06G02870, LPERR05G05480, LPERR08G02340, LPERR02G00690, LPERR01G11960, LPERR04G03910, LPERR02G11370, LPERR05G03590, LPERR05G13330, LPERR11G02110, LPERR07G20020, LPERR01G17770, LPERR11G05990, LPERR04G17860, LPERR10G03520, LPERR07G18560, LPERR04G12970, LPERR01G05500, LPERR01G08220, LPERR02G05920, LPERR08G00390,
LPERR08G16080, LPERR06G09700, LPERR05G09820, LPERR02G06380, LPERR09G12090, LPERR08G10370, LPERR06G09780, LPERR04G23590, LPERR03G04650, LPERR01G02540, LPERR04G00170, LPERR07G19920, LPERR10G06280, LPERR05G19870, LPERR03G06130, LPERR05G22870, LPERR05G23150, LPERR11G14590, LPERR06G12400, LPERR01G23530, LPERR07G03080, LPERR02G31720, LPERR05G02930, LPERR04G07190, LPERR01G14280,
LPERR09G08310, LPERR02G19630, LPERR09G14530, LPERR12G05820, LPERR08G06260, LPERR12G11840, LPERR06G11060, LPERR03G13290, LPERR01G25050, LPERR08G13860, LPERR02G17580, LPERR01G03510, LPERR12G00550, LPERR09G03340, LPERR05G05900, LPERR01G28260, LPERR08G08040, LPERR04G11280, LPERR07G13610, EPlLPEG00000000678, LPERR01G06380, LPERR01G30190, LPERR11G00320, LPERR04G14900, LPERR02G27150,
LPERR09G11880, LPERR03G24520, LPERR09G11440, LPERR10G08060, LPERR03G04780, LPERR11G17330, LPERR07G14400, LPERR06G19830, LPERR06G13730, LPERR12G15160, LPERR05G09380, LPERR02G18430, LPERR06G05240, LPERR10G01990, LPERR03G06180, LPERR08G20110, LPERR09G13280, LPERR08G12980, LPERR07G17040, LPERR03G22800, LPERR09G11950, LPERR12G12930, LPERR08G13260, LPERR06G15560, LPERR03G07170,
LPERR07G20860, LPERR10G03320, LPERR01G02700, LPERR10G04120, LPERR02G16930, PFK, LPERR04G02750, LPERR05G11260, LPERR03G32130, LPERR06G19130, LPERR08G04940, LPERR03G00410, LPERR08G03360, LPERR03G34720, LPERR02G02450, LPERR09G13090, LPERR12G10730, LPERR04G22340, LPERR04G02060, LPERR04G25530, LPERR04G11440, LPERR04G13170, LPERR08G02700, LPERR12G07240, LPERR10G10760,
LPERR05G16580, LPERR11G19900, LPERR03G31620, LPERR01G14370, LPERR07G11500, LPERR02G27700, LPERR01G07270, LPERR02G06840, LPERR11G13090, LPERR04G04070, LPERR01G02970, LPERR06G15760, LPERR06G16250, LPERR06G00050, LPERR05G18070, LPERR03G15610, LPERR07G05480, LPERR11G08240, LPERR01G02490, LPERR01G14420, LPERR02G04820, LPERR11G11010, LPERR05G17030, LPERR03G31170, LPERR06G03650,
LPERR06G01090, LPERR09G12700, EPlLPEG00000000658, LPERR09G06650, LPERR07G18020, LPERR05G20530, LPERR05G06450, EPlLPEG00000001474, LPERR01G39920, LPERR06G21340, LPERR08G01090, LPERR07G08810, LPERR06G01230, LPERR09G08400, LPERR03G03990, LPERR10G13250, LPERR03G29960, LPERR07G05350, LPERR02G26120, LPERR05G10440, LPERR01G00050, EPlLPEG00000001420, LPERR02G30360, LPERR10G11150, LPERR03G15770,
LPERR08G12350, LPERR10G08200, LPERR05G19460, LPERR12G13780, LPERR09G09710, LPERR11G19030, LPERR05G06990, LPERR05G19620, LPERR08G05840, LPERR02G15330, LPERR02G31660, LPERR12G15650, LPERR10G10890, LPERR01G08320, LPERR04G00890, LPERR04G12100, LPERR08G01110, LPERR04G12870, LPERR12G10690, LPERR08G20470, LPERR12G08620, LPERR05G19370, LPERR04G06540, LPERR03G30800, LPERR01G17980,
LPERR08G02010, LPERR11G05820, LPERR02G09020, LPERR10G05750, LPERR02G03540, LPERR07G09950, LPERR02G00060, LPERR04G12310, LPERR12G16020, LPERR01G37890, LPERR05G18760, LPERR05G23360, LPERR06G20740, LPERR03G02760, LPERR02G19870, LPERR02G24410, LPERR06G08820, LPERR11G09380, LPERR06G07910, LPERR01G23260, LPERR03G33570, LPERR05G18780, LPERR07G21210, EPlLPEG00000001875, LPERR05G19540,
LPERR09G16300, LPERR03G28100, LPERR06G21370, LPERR06G04440, LPERR03G03520, LPERR07G21140, LPERR02G19570, LPERR05G17580, LPERR01G13990, LPERR04G06770, LPERR04G20460, LPERR09G11560, LPERR01G26640, LPERR06G21220, LPERR01G28350, LPERR06G18970, LPERR11G08220, LPERR06G20550, EPlLPEG00000000627, LPERR12G02900, LPERR02G12880, LPERR03G07380, LPERR01G04620, LPERR02G00480, LPERR05G19880,
LPERR01G36200, LPERR09G11230, LPERR02G20840, LPERR07G11930, LPERR05G22570, LPERR06G22500, LPERR03G10190, LPERR05G14500, LPERR05G17330, LPERR03G12620, LPERR04G08720, LPERR08G16970, LPERR11G06300, LPERR10G07180, LPERR06G06340, LPERR09G07840, LPERR02G13920, LPERR03G17220, LPERR10G00050, LPERR09G07850, LPERR06G05520, LPERR05G19960, LPERR02G13050, LPERR01G16700, LPERR12G14100,
LPERR02G05480, LPERR09G13250, LPERR05G10920, LPERR03G25800, LPERR03G00820, LPERR12G03130, LPERR12G16740, EPlLPEG00000000094, LPERR02G21290, LPERR01G17200, LPERR10G04230, LPERR07G02750, LPERR10G10160, LPERR06G21740, LPERR12G12330, LPERR01G26650, LPERR04G10190, LPERR08G14000, LPERR01G06560, LPERR05G05950, LPERR02G26170, LPERR06G23780, LPERR11G13120, LPERR05G06110, EPlLPEG00000001351,
LPERR12G13060, LPERR04G23310, LPERR04G24850, LPERR09G08670, LPERR12G10830, LPERR11G13110, LPERR06G15110, LPERR01G12240, LPERR01G37030, LPERR01G18300, LPERR08G12000, LPERR02G24970, LPERR02G06130, LPERR09G07370, EPlLPEG00000000040, LPERR03G09850, LPERR06G12530, LPERR11G12330, LPERR08G04020, LPERR02G07100, LPERR07G08580, LPERR12G07960, LPERR05G13360, LPERR04G10810, LPERR05G01390,
LPERR11G12450, LPERR02G25740, LPERR04G20530, LPERR07G08570, LPERR06G08420, LPERR05G21580, LPERR03G10340, LPERR02G07500, LPERR06G22140, LPERR02G31860, LPERR08G13210, LPERR05G18290, LPERR01G00730, LPERR10G00680, LPERR07G01500, LPERR03G23640, LPERR04G02630, LPERR04G14920, LPERR01G01710, LPERR06G03740, EPlLPEG00000001255, LPERR04G04630, LPERR07G16590, LPERR02G27960, LPERR01G37690,
LPERR10G13380, LPERR01G20660, LPERR01G26680, LPERR04G15270, LPERR04G20960, LPERR09G12430, LPERR01G35110, LPERR02G31380, LPERR04G25280, LPERR06G15450, LPERR02G03560, LPERR12G15660, LPERR01G09470, LPERR02G19470, LPERR05G05090, LPERR03G01290, LPERR06G05920, LPERR03G08930, LPERR01G36860, LPERR04G15400, LPERR06G06070, LPERR12G01810, LPERR02G22200, LPERR01G08570, LPERR02G17050,
LPERR08G18040, LPERR05G02380, LPERR05G04670, LPERR02G28050, LPERR01G15660, LPERR02G29500, EPlLPEG00000001064, LPERR05G13270, LPERR07G07930, LPERR05G16110, LPERR11G15820, LPERR03G24130, LPERR03G04380, LPERR07G20950, LPERR12G13090, LPERR07G17260, LPERR03G08020, LPERR07G04340, LPERR12G05900, LPERR11G12270, LPERR01G32150, LPERR11G05440, LPERR11G00090, LPERR07G00490, LPERR03G24360,
LPERR01G35780, LPERR02G27110, LPERR11G07570, LPERR02G19300, LPERR05G02920, LPERR02G31540, LPERR04G08040, LPERR09G01660, LPERR01G24500, LPERR03G04690, LPERR06G18420, LPERR07G15750, LPERR01G31790, LPERR10G08420, LPERR02G24600, LPERR10G07660, LPERR03G21500, LPERR11G06250, LPERR01G08700, LPERR04G25090, LPERR06G12700, LPERR11G05750, LPERR01G03520, LPERR02G00280, LPERR05G18270,
LPERR04G07870, LPERR12G15020, LPERR07G08320, LPERR03G25520, LPERR02G08620, LPERR02G09130, LPERR12G05080, LPERR07G23870, LPERR12G12720, LPERR08G13330, LPERR02G05560, LPERR05G22700, LPERR09G11930, LPERR01G31640, LPERR07G22910, LPERR01G18980, LPERR01G15530, LPERR06G03680, EPlLPEG00000001360, LPERR03G27800, LPERR07G02110, LPERR11G10340, LPERR05G01140, LPERR02G09140, LPERR06G04520,
LPERR12G15620, LPERR03G31520, LPERR02G12400, LPERR12G02580, LPERR01G18080, LPERR06G17680, LPERR10G04820, LPERR01G15550, LPERR07G13770, LPERR02G28750, LPERR06G17410, LPERR12G00130, LPERR07G02240, LPERR04G14390, LPERR05G13420, LPERR11G04230, LPERR07G16650, LPERR12G05620, LPERR12G13750, LPERR02G21230, LPERR08G19470, LPERR06G05290, LPERR09G05820, LPERR11G08770, LPERR02G11610,
LPERR07G18240, LPERR06G19720, LPERR08G11710, LPERR02G24590, LPERR02G12280, LPERR12G02830, LPERR01G35240, LPERR10G11180, LPERR06G08240, LPERR08G18770, LPERR08G09420, LPERR10G13910, LPERR02G21080, LPERR02G01310, LPERR12G11150, LPERR03G30470, LPERR04G02120, LPERR11G11650, LPERR03G23730, LPERR09G07190, LPERR07G22070, LPERR08G00890, LPERR07G00950, LPERR07G17110, LPERR01G33880,
LPERR02G18330, LPERR04G01970, LPERR07G05050, LPERR04G15080, LPERR01G02370, LPERR07G18990, LPERR12G10370, LPERR01G18350, EPlLPEG00000001770, EPlLPEG00000001413, LPERR06G14430, LSM8, LPERR01G01320, LPERR01G19090, LPERR08G01170, LPERR07G18860, LPERR04G00020, LPERR01G05320, LPERR01G38210, LPERR05G08590, LPERR04G20920, LPERR10G11590, LPERR05G10200, LPERR05G09510, LPERR08G13720,
LPERR01G03490, LPERR10G10720, LPERR07G13210, LPERR01G10830, LPERR06G02960, LPERR11G15380, LPERR07G12430, LPERR06G05340, LPERR03G00270, LPERR03G06340, LPERR08G11420, LPERR07G19250, LPERR11G10770, LPERR08G15890, LPERR11G20420, LPERR11G15420, LPERR01G12460, LPERR11G19010, LPERR02G08970, LPERR02G28850, LPERR01G07480, LPERR05G10080, LPERR12G08370, LPERR01G17740, LPERR01G06630,
LPERR03G24880, LPERR12G10470, LPERR03G26230, LPERR03G11480, LPERR03G31380, LPERR09G05990, LPERR03G09270, LPERR06G02920, LPERR11G02290, LPERR09G03950, LPERR10G01270, LPERR06G21820, LPERR09G12550, LPERR03G10220, LPERR04G12030, LPERR01G06280, LPERR06G23030, LPERR01G01740, LPERR06G03600, LPERR10G09840, LPERR02G20150, LPERR07G11890, LPERR03G07740, LPERR08G06680, LPERR02G10210,
LPERR07G06790, LPERR02G10460, LPERR12G13650, LPERR10G02050, LPERR02G01810, LPERR03G18770, LPERR01G23810, LPERR07G03500, LPERR03G02640, LPERR06G06830, LPERR06G14250, LPERR12G13070, LPERR03G06300, LPERR12G06760, LPERR05G16670, LPERR10G11120, LPERR08G09690, LPERR04G22700, LPERR11G16800, LPERR04G08310, LPERR01G33370, LPERR05G03640, LPERR01G00190, LPERR09G15400, LPERR03G31150,
LPERR11G01430, LPERR02G23040, LPERR01G09120, LPERR07G23210, LPERR10G06040, LPERR04G26090, LPERR11G19110, LPERR01G29030, LPERR07G00460, LPERR03G18970, LPERR01G25160, LPERR01G38530, LPERR04G24170, LPERR02G16710, LPERR02G15200, LPERR11G01750, LPERR05G11100, LPERR01G10480, LPERR02G06780, LPERR11G18660, LPERR04G18990, LPERR03G31230, LPERR10G08960, LPERR08G00630, LPERR05G09470,
LPERR12G15960, LPERR11G03380, LPERR08G07420, LPERR08G20750, LPERR06G01160, LPERR05G10750, EPlLPEG00000001352, LPERR01G24710, LPERR06G03920, LPERR02G13040, LPERR06G20850, LPERR07G04720, LPERR01G05330, LPERR12G06270, LPERR11G14560, LPERR02G04790, LPERR11G16220, LPERR05G06350, LPERR09G11050, LPERR07G08430, LPERR06G02680, LPERR01G02720, LPERR03G02350, LPERR12G08400, LPERR01G32730,
LPERR03G33140, LPERR12G02620, LPERR09G06570, LPERR03G05410, LPERR08G16560, LPERR02G31190, LPERR08G11570, LPERR07G13200, LPERR02G05580, LPERR01G31440, LPERR08G12660, LPERR02G21910, LPERR07G08150, LPERR01G19610, LPERR08G20020, LPERR02G09010, LPERR08G02400, LPERR07G15320, LPERR04G05210, LPERR04G09950, LPERR04G02200, LPERR02G29740, LPERR02G27760, LPERR01G05740, LPERR07G13690,
LPERR03G14900, LPERR03G07880, LPERR11G16030, LPERR02G19310, LPERR02G29060, LPERR12G03750, LPERR08G13230, LPERR01G06170, LPERR04G08450, LPERR12G09180, LPERR06G12320, LPERR11G10780, LPERR05G04190, LPERR03G07350, LPERR07G15120, LPERR11G04240, LPERR03G34300, LPERR07G12420, LPERR06G00610, LPERR02G25520, LPERR05G13740, LPERR09G05600, LPERR02G14800, LPERR02G24460, LPERR08G16810,
LPERR01G00450, LPERR07G10870, LPERR07G16800, LPERR10G12060, LPERR02G29110, LPERR03G24240, LPERR02G23680, LPERR06G20640, LPERR04G05000, LPERR04G24710, LPERR04G04840, LPERR07G03230, LPERR12G10620, LPERR03G20150, LPERR01G30740, EPlLPEG00000001094, LPERR01G13280, LPERR12G07480, LPERR11G08870, LPERR02G00400, LPERR02G03610, LPERR11G02120, LPERR12G10340, LPERR02G19330, LPERR03G24070,
LPERR05G04820, LPERR06G22760, EFTS, LPERR01G04920, LPERR07G05390, LPERR08G17020, LPERR01G14750, LPERR08G20610, LPERR07G13180, LPERR10G14520, LPERR08G08520, LPERR10G01050, LPERR07G12490, LPERR07G22630, LPERR01G16630, LPERR03G22780, LPERR05G08610, LPERR03G35650, LPERR05G02900, LPERR02G13370, LPERR03G19920, LPERR01G39430, LPERR07G01520, LPERR04G25400, LPERR07G11370,
LPERR08G09130, LPERR12G09850, LPERR03G08100, LPERR07G10220, LPERR07G14390, LPERR08G06670, LPERR06G22220, LPERR06G02150, LPERR08G02450, LPERR06G18920, LPERR11G02720, LPERR11G20100, LPERR01G07710, LPERR09G05330, LPERR01G15970, LPERR10G01410, LPERR08G01580, LPERR10G11800, LPERR06G02240, LPERR08G18960, LPERR09G15030, LPERR07G20480, LPERR04G23540, LPERR01G38580, LPERR06G01280,
LPERR12G02800, LPERR12G03650, EPlLPEG00000000260, LPERR12G14280, LPERR02G16380, LPERR03G04070, LPERR06G10390, LPERR05G04250, LPERR07G21020, LPERR10G01690, LPERR01G09900, LPERR10G00840, LPERR02G00740, LPERR02G22190, LPERR03G23400, LPERR03G15350, LPERR03G03140, LPERR10G13150, LPERR08G13190, LPERR08G19180, LPERR08G01340, LPERR06G18690, LPERR09G03960, LPERR09G12890, LPERR07G04540,
LPERR11G08000, LPERR09G11470, LPERR03G25120, EPlLPEG00000001326, LPERR01G09260, LPERR05G10240, LPERR06G00910, LPERR09G16290, LPERR01G01720, LPERR09G10980, LPERR06G09310, LPERR02G08150, LPERR05G20570, LPERR06G05680, LPERR09G06550, LPERR04G25770, LPERR01G01500, EPlLPEG00000001227, LPERR05G10110, LPERR11G15480, LPERR09G06000, LPERR10G09580, LPERR02G23550, LPERR09G01730, LPERR01G26450,
LPERR05G15830, LPERR02G10510, LPERR04G13880, LPERR07G11050, LPERR02G16170, LPERR03G23630, LPERR04G10060, LPERR12G05500, LPERR04G23790, LPERR03G28600, LPERR03G24890, LPERR07G00370, LPERR02G02410, LPERR03G23810, LPERR04G21570, LPERR02G03970, LPERR10G13660, LPERR04G07710, LPERR06G17870, LPERR08G12900, LPERR03G18010, LPERR01G22540, LPERR08G12240, LPERR07G03040, LPERR05G06410,
EPlLPEG00000000232, LPERR02G17660, LPERR07G19010, LPERR10G12920, LPERR06G12570, LPERR07G19270, LPERR12G09650, LPERR11G06970, LPERR11G09140, LPERR01G05830, LPERR05G10230, LPERR02G13220, LPERR01G37270, LPERR05G05910, LPERR08G20670, LPERR12G00840, LPERR08G15370, LPERR09G11270, LPERR05G03280, LPERR06G17460, LPERR01G24450, LPERR04G02500, LPERR05G03540, LPERR05G07900, LPERR10G02270,
LPERR08G02540, LPERR10G12310, LPERR04G01350, LPERR07G05450, LPERR02G02060, LPERR06G17720, LPERR11G01760, LPERR12G04130, LPERR09G10220, LPERR01G10640, LPERR07G03570, LPERR07G19240, LPERR01G00540, LPERR02G30730, LPERR03G26010, LPERR07G11990, LPERR11G05350, LPERR07G15820, LPERR07G00910, LPERR04G14100, LPERR02G15140, EPlLPEG00000001048, LPERR10G01940, LPERR08G10390, LPERR05G23560,
LPERR07G20680, LPERR09G10100, LPERR03G05610, LPERR01G30590, LPERR02G11050, LPERR04G08270, LPERR09G08880, LPERR03G18510, LPERR01G10270, LPERR02G22350, LPERR12G06470, LPERR01G22940, LPERR08G02360, LPERR12G05870, LPERR06G11610, LPERR12G00960, LPERR03G03620, LPERR06G05460, LPERR12G01590, LPERR03G32610, LPERR07G19530, LPERR02G30980, LPERR03G00690, LPERR06G09140, LPERR06G19140,
LPERR01G17560, LPERR07G18210, LPERR04G19850, LPERR01G34870, LPERR12G00210, LPERR10G07850, LPERR01G17960, EPlLPEG00000001043, LPERR02G10330, LPERR08G02850, LPERR04G04340, LPERR01G30280, LPERR03G06090, LPERR02G02680, LPERR04G21530, LPERR01G29930, LPERR11G07970, LPERR04G04420, LPERR02G19160, LPERR02G19030, LPERR08G17380, LPERR06G13980, LPERR11G11030, LPERR05G22830, LPERR07G09390,
LPERR01G13510, LPERR10G13610, LPERR09G00400, LPERR07G22480, LPERR06G02780, LPERR04G00570, LPERR08G00310, LPERR06G02340, LPERR03G21090, LPERR09G09340, LPERR01G20030, LPERR05G19430, LPERR10G07380, LPERR11G05790, LPERR06G01180, LPERR08G11780, LPERR05G03360, LPERR05G10520, LPERR11G15810, LPERR06G23830, LPERR03G30270, LPERR07G02200, LPERR08G13780, LPERR04G17240, LPERR08G18350,
LPERR03G16390, LPERR07G05490, LPERR01G14840, LPERR11G05290, LPERR04G17210, LPERR04G09970, LPERR06G05900, LPERR04G07130, LPERR03G24220, LPERR04G07810, LPERR07G17630, LPERR06G08810, LPERR04G13390, EPlLPEG00000000211, LPERR03G15780, LPERR03G18310, LPERR10G13490, LPERR01G09340, LPERR03G05400, LPERR01G14630, LPERR02G01030, LPERR12G10980, LPERR01G35960, LPERR01G26020, LPERR06G10330,
LPERR04G24560, LPERR05G08260, LPERR03G02810, LPERR04G06290, LPERR03G27270, LPERR05G23170, LPERR05G13930, LPERR04G24430, LPERR05G04540, LPERR04G08060, LPERR01G04360, LPERR03G19490, LPERR03G17770, LPERR11G07350, LPERR09G03840, LPERR12G12750, LPERR03G12130, LPERR02G06110, LPERR10G00780, LPERR06G10410, LPERR11G18640, LPERR11G07750, LPERR04G18300, LPERR01G11000, LPERR01G21740,
LPERR10G06630, LPERR04G21760, LPERR03G35260, LPERR08G12310, LPERR01G16000, LPERR02G12720, LPERR01G20790, LPERR03G05370, LPERR02G14040, LPERR06G18470, LPERR01G16320, LPERR11G20070, LPERR01G05770, LPERR09G01300, LPERR07G21910, LPERR01G18410, LPERR03G27790, LPERR03G09610, LPERR06G03530, LPERR06G13840, LPERR01G15490, LPERR06G09240, EPlLPEG00000000258, LPERR04G12450, LPERR01G19420,
LPERR08G00940, LPERR08G03060, LPERR01G10800, LPERR07G21850, LPERR08G00370, LPERR11G18080, LPERR02G23830, LPERR03G23290, LPERR08G04380, LPERR04G06350, LPERR07G11730, LPERR12G13520, LPERR03G02900, LPERR03G27080, LPERR12G04330, LPERR11G03400, LPERR05G15400, LPERR10G11980, LPERR11G02100, LPERR01G37050, LPERR12G01710, LPERR12G01370, LPERR07G17850, LPERR02G13510, LPERR12G14930,
LPERR02G26910, LPERR05G02730, LPERR03G16100, LPERR05G04880, LPERR10G09780, LPERR06G17480, LPERR01G16840, LPERR01G10220, LPERR06G18090, LPERR09G11360, LPERR11G03630, LPERR11G16340, LPERR11G06630, LPERR11G07100, LPERR10G10880, LPERR02G24650, LPERR04G26170, LPERR03G21130, LPERR11G19630, LPERR10G10140, LPERR10G11210, LPERR03G28280, LPERR09G15440, LPERR04G19040, LPERR04G13770,
LPERR01G33720, LPERR04G12010, LPERR02G00570, LPERR02G31270, LPERR05G21270, LPERR04G05680, EPlLPEG00000001984, LPERR03G09590, LPERR11G00050, LPERR03G27640, LPERR03G22120, LPERR06G16390, LPERR04G19380, LPERR05G10720, LPERR06G08080, LPERR06G15600, LPERR01G23290, LPERR10G09330, LPERR08G18140, LPERR01G33860, LPERR02G15300, LPERR11G13700, LPERR07G20000, LPERR11G12960, LPERR06G00110,
LPERR08G00590, LPERR04G04620, LPERR08G05340, LPERR07G08120, LPERR06G13790, LPERR02G02910, LPERR01G39150, LPERR05G01770, LPERR06G07700, LPERR04G06140, LPERR06G20610, LPERR12G16680, LPERR05G00700, LPERR01G38830, LPERR11G08110, LPERR02G00720, LPERR05G01000, LPERR05G07730, LPERR03G26870, LPERR04G21550, LPERR01G38290, LPERR10G00180, LPERR04G12540, LPERR01G35870, LPERR07G07850,
LPERR03G35600, LPERR07G22000, LPERR02G29360, LPERR09G16390, EPlLPEG00000001817, LPERR02G11500, LPERR06G18940, LPERR07G02920, LPERR06G08160, LPERR02G31050, LPERR01G35550, LPERR04G04090, LPERR07G22460, LPERR01G22860, LPERR10G05450, LPERR11G08970, LPERR01G07170, LPERR11G17590, LPERR07G00300, LPERR07G18130, LPERR01G07970, LPERR12G08950, LPERR07G05520, LPERR11G14930, LPERR07G18850,
LPERR11G17830, LPERR05G08530, LPERR05G03530, LPERR02G13030, LPERR03G29800, LPERR02G04140, LPERR04G19390, LPERR03G01050, LPERR04G18180, LPERR03G16250, LPERR04G23230, LPERR02G02570, LPERR01G00750, LPERR01G35520, LPERR01G10870, LPERR12G15050, LPERR02G30290, LPERR03G32730, LPERR12G16080, LPERR10G13090, LPERR03G23560, LPERR02G09220, LPERR06G08300, LPERR10G07610, LPERR02G29630,
LPERR03G23440, LPERR09G14540, LPERR10G00560, LPERR07G13650, LPERR06G21440, LPERR10G03270, LPERR09G02740, LPERR04G03880, LPERR02G23320, LPERR06G22450, LPERR06G16790, LPERR03G26680, LPERR03G30780, LPERR08G04260, LPERR05G03580, LPERR01G25280, LPERR04G12490, LPERR06G08450, LPERR02G27720, LPERR11G03290, LPERR03G23740, LPERR08G20180, EPlLPEG00000001092, LPERR01G03700, LPERR11G02280,
LPERR10G01780, LPERR12G02990, LPERR04G19570, LPERR03G22030, LPERR08G08310, LPERR08G04650, LPERR09G01710, LPERR04G18640, LPERR02G04330, LPERR03G08300, LPERR12G02950, LPERR05G15330, LPERR07G06930, LPERR03G07680, LPERR06G09120, LPERR06G06840, LPERR05G09790, LPERR10G12040, LPERR07G17060, LPERR03G29150, LPERR12G03430, LPERR03G23410, LPERR10G05670, LPERR07G00080, LPERR11G12410,
LPERR01G32250, LPERR07G00820, LPERR05G03630, LPERR01G33230, LPERR02G25030, LPERR05G03270, LPERR10G12120, LPERR04G06780, LPERR09G06500, LPERR03G35400, LPERR08G08820, LPERR04G18780, LPERR02G08700, LPERR04G21000, LPERR01G11560, LPERR09G12130, LPERR01G19470, LPERR03G11130, LPERR03G07160, LPERR07G03550, LPERR05G19450, LPERR01G19300, LPERR06G07400, LPERR07G05700, LPERR07G17360,
LPERR08G15430, LPERR09G11480, LPERR05G15160, LPERR01G39510, LPERR11G11500, LPERR07G16530, LPERR03G00860, LPERR11G14990, LPERR08G00870, LPERR01G16610, LPERR05G12400, LPERR03G22700, LPERR04G06870, LPERR05G14050, LPERR12G00400, LPERR01G20650, LPERR01G27170, LPERR07G02360, LPERR06G03890, LPERR09G08940, LSM5, LPERR12G13670, LPERR11G05870, LPERR05G18520, LPERR05G21980,
LPERR05G11340, LPERR01G27660, LPERR02G24380, LPERR08G12580, LPERR07G06260, LPERR03G16180, LPERR11G10030, LPERR09G08490, LPERR05G02710, LPERR09G00830, LPERR12G07430, LPERR05G10830, LPERR05G10940, LPERR05G00100, LPERR10G11840, LPERR06G00930, LPERR01G31910, LPERR04G10200, LPERR02G02730, LPERR06G18980, LPERR02G28880, LPERR02G06680, LPERR01G05540, EPlLPEG00000001805, LPERR05G02100,
LPERR03G34080, LPERR12G15410, LPERR08G03250, LPERR02G12060, LPERR03G12080, LPERR06G22540, LPERR01G31290, LPERR02G18080, LPERR09G06720, LPERR09G02500, LPERR03G25880, LPERR06G04650, LPERR11G04590, LPERR08G11270, LPERR09G06080, LPERR01G31810, LPERR03G15980, LPERR10G06390, LPERR04G15500, LPERR02G13590, LPERR07G18500, LPERR01G34620, LPERR12G11060, LPERR03G27920, LPERR02G17290,
LPERR05G09090, LPERR02G15070, LPERR04G09480, LPERR08G12360, LPERR05G00270, LPERR07G11950, LPERR09G07470, LPERR04G19690, LPERR04G01430, LPERR01G09780, LPERR01G12340, LPERR09G05910, LPERR11G17190, LPERR09G11970, LPERR10G04610
